# Folate biosynthesis - Streptomyces roseicoloratus
KEGG pathway sroc00790
Organism: Streptomyces roseicoloratus (Prokaryotes > Bacteria > Actinomycetota > Streptomyces)
The steps and any description are KEGG's general ones. This genome's genes are matched to them by orthology.
Class: Metabolism > Metabolism of cofactors and vitamins

## Tetrahydrofolate biosynthesis, GTP => THF (module M00126, partly present)
(1) GTP => Formamidopyrimidine nucleoside triphosphate. GTP + H2O <=> Formamidopyrimidine nucleoside triphosphate (R00428, EC 3.5.4.16). Catalysed by GTP cyclohydrolase IA: folE (RGF97_18385).
(2) Formamidopyrimidine nucleoside triphosphate => 2,5-Diaminopyrimidine nucleoside triphosphate. Formamidopyrimidine nucleoside triphosphate + H2O <=> 2,5-Diaminopyrimidine nucleoside triphosphate + Formate (R05046, EC 3.5.4.16). Catalysed by GTP cyclohydrolase IA: folE.
(3) 2,5-Diaminopyrimidine nucleoside triphosphate <=> 2,5-Diamino-6-(5'-triphosphoryl-3',4'-trihydroxy-2'-oxopentyl)-amino-4-oxopyrimidine (R05048, EC 3.5.4.16). Catalysed by GTP cyclohydrolase IA: folE.
(4) 2,5-Diamino-6-(5'-triphosphoryl-3',4'-trihydroxy-2'-oxopentyl)-amino-4-oxopyrimidine => 7,8-Dihydroneopterin 3'-triphosphate. 7,8-Dihydroneopterin 3'-triphosphate + H2O <=> 2,5-Diamino-6-(5'-triphosphoryl-3',4'-trihydroxy-2'-oxopentyl)-amino-4-oxopyrimidine (R04639, EC 3.5.4.16). Catalysed by GTP cyclohydrolase IA: folE.
(5) 7,8-Dihydroneopterin 3'-triphosphate => Dihydroneopterin phosphate. Reaction R04638. No gene is listed for this step.
(6) Dihydroneopterin phosphate => 7,8-Dihydroneopterin. Reaction R04621. No gene is listed for this step.
(7) 7,8-Dihydroneopterin => 6-(Hydroxymethyl)-7,8-dihydropterin. 7,8-Dihydroneopterin <=> Glycolaldehyde + 6-(Hydroxymethyl)-7,8-dihydropterin (R03504, EC 4.1.2.25). Catalysed by 7,8-dihydroneopterin aldolase/epimerase/oxygenase: folB (RGF97_18405).
(8) 6-(Hydroxymethyl)-7,8-dihydropterin => 6-Hydroxymethyl-7,8-dihydropterin diphosphate. ATP + 6-(Hydroxymethyl)-7,8-dihydropterin <=> AMP + 6-Hydroxymethyl-7,8-dihydropterin diphosphate (R03503, EC 2.7.6.3). Catalysed by 2-amino-4-hydroxy-6-hydroxymethyldihydropteridine diphosphokinase: folK (RGF97_18400).
(9) From the product of step 7: 6-(Hydroxymethyl)-7,8-dihydropterin => Dihydropteroate. 6-(Hydroxymethyl)-7,8-dihydropterin + 4-Aminobenzoate <=> Dihydropteroate + H2O (R03066, EC 2.5.1.15). Catalysed by dihydropteroate synthase: folP (RGF97_18415).
(10) From the product of step 8: 6-Hydroxymethyl-7,8-dihydropterin diphosphate => Dihydropteroate. 6-Hydroxymethyl-7,8-dihydropterin diphosphate + 4-Aminobenzoate <=> Diphosphate + Dihydropteroate (R03067, EC 2.5.1.15). Catalysed by dihydropteroate synthase: folP.
(11) Dihydropteroate => Dihydrofolate. ATP + Dihydropteroate + L-Glutamate <=> ADP + Orthophosphate + Dihydrofolate (R02237, EC 6.3.2.12, 6.3.2.17). Catalysed by dihydrofolate synthase / folylpolyglutamate synthase: RGF97_22880.
(12) Dihydrofolate <=> Tetrahydrofolate. Tetrahydrofolate + NAD+ <=> Dihydrofolate + NADH + H+ (R00936, EC 1.5.1.3). Catalysed by dihydrofolate reductase: RGF97_21980. Alternatively: Tetrahydrofolate + NADP+ <=> Dihydrofolate + NADPH + H+ (R00939, EC 1.5.1.3). Catalysed by dihydrofolate reductase: RGF97_21980.

## Molybdenum cofactor biosynthesis, GTP => molybdenum cofactor (module M00880, partly present)
(1) GTP => (8S)-3',8-Cyclo-7,8-dihydroguanosine 5'-triphosphate. GTP + S-Adenosyl-L-methionine + Reduced acceptor <=> (8S)-3',8-Cyclo-7,8-dihydroguanosine 5'-triphosphate + 5'-Deoxyadenosine + L-Methionine + Acceptor (R09394, EC 4.1.99.22). Catalysed by GTP 3',8-cyclase: moaA (RGF97_26910).
(2) (8S)-3',8-Cyclo-7,8-dihydroguanosine 5'-triphosphate => Precursor Z. (8S)-3',8-Cyclo-7,8-dihydroguanosine 5'-triphosphate + H2O <=> Precursor Z + Diphosphate (R11372, EC 4.6.1.17). Catalysed by cyclic pyranopterin monophosphate synthase: moaC (RGF97_19595).
(3) Precursor Z => Molybdopterin. Precursor Z + 2 Thiocarboxy-[sulfur-carrier protein] <=> Molybdopterin + 2 Sulfur-carrier protein (R09395, EC 2.8.1.12). Catalysed by molybdopterin synthase catalytic subunit: RGF97_10250.
(4) Molybdopterin => Adenylated molybdopterin. Reaction R09726. No gene is listed for this step.
(5) Adenylated molybdopterin => Molybdoenzyme molybdenum cofactor. Adenylated molybdopterin + Molybdate <=> Molybdoenzyme molybdenum cofactor + AMP + H2O (R09735, EC 2.10.1.1). Catalysed by molybdopterin molybdotransferase: RGF97_19590.

## Further reactions
  7,8-Dihydroneopterin => 7,8-Dihydroxanthopterin. 7,8-Dihydroneopterin + Oxygen <=> 7,8-Dihydroxanthopterin + Formate + Glycolaldehyde (R11037, EC 1.13.11.81). Catalysed by 7,8-dihydroneopterin aldolase/epimerase/oxygenase: folB.
  7,8-Dihydroneopterin <=> 7,8-Dihydromonapterin (R11073, EC 5.1.99.8). Catalysed by 7,8-dihydroneopterin aldolase/epimerase/oxygenase: folB.
  Dihydrofolate <=> Folate. Dihydrofolate + NAD+ <=> Folate + NADH + H+ (R02235, EC 1.5.1.3). Catalysed by dihydrofolate reductase: RGF97_21980.
  Folate => Tetrahydrofolate. Tetrahydrofolate + 2 NAD+ <=> Folate + 2 NADH + 2 H+ (R00937, EC 1.5.1.3). Catalysed by dihydrofolate reductase: RGF97_21980.
  Tetrahydrofolate <=> THF-L-glutamate. ATP + Tetrahydrofolate + L-Glutamate <=> ADP + Orthophosphate + THF-L-glutamate (R00942, EC 6.3.2.17). Catalysed by dihydrofolate synthase / folylpolyglutamate synthase: RGF97_22880.
  Folate => Tetrahydrofolate. Tetrahydrofolate + 2 NADP+ <=> Folate + 2 NADPH + 2 H+ (R00940, EC 1.5.1.3). Catalysed by dihydrofolate reductase: RGF97_21980.
  Dihydrofolate <=> Folate. Dihydrofolate + NADP+ <=> Folate + NADPH + H+ (R02236, EC 1.5.1.3). Catalysed by dihydrofolate reductase: RGF97_21980.
  4a-Hydroxytetrahydrobiopterin => Dihydrobiopterin. 4a-Hydroxytetrahydrobiopterin <=> Dihydrobiopterin + H2O (R04734, EC 4.2.1.96). Catalysed by 4a-hydroxytetrahydrobiopterin dehydratase: RGF97_04150.
  7,8-Dihydrobiopterin => Tetrahydrobiopterin. Tetrahydrobiopterin + NADP+ <=> 7,8-Dihydrobiopterin + NADPH + H+ (R11765, EC 1.5.1.3). Catalysed by dihydrofolate reductase: RGF97_21980.
  Chorismate => 4-Amino-4-deoxychorismate. Chorismate + L-Glutamine <=> 4-Amino-4-deoxychorismate + L-Glutamate (R01716, EC 2.6.1.85). Catalysed by para-aminobenzoate synthetase component II: RGF97_16420.
  THF-polyglutamate <=> THF-polyglutamate. ATP + THF-polyglutamate(n) + L-Glutamate <=> ADP + Orthophosphate + THF-polyglutamate(n+1) (R04241, EC 6.3.2.17). Catalysed by dihydrofolate synthase / folylpolyglutamate synthase: RGF97_22880.
